GMP biosynthesis in Streptomyces auratus AGR0001

Class: Purine metabolism. Proteins placed by automatic annotation (unreviewed entries).

Sub-pathway: GMP from XMP (L-Gln route)
Step 1 of 1: GMP synthase (glutamine-hydrolyzing) (EC 6.3.5.2). Genes: guaA (SU9_020645, J1RR54)
  XMP + L-glutamine + ATP + H2O = GMP + L-glutamate + AMP + diphosphate + 2 H(+) [RHEA:11680]
